Flavonoid, isoflavonoid, and polyphenol metabolism in Bifidobacterium dentium Bd1
Subsystem of AGORA2 Bifidobacterium dentium Bd1, a genome-scale metabolic model of Bifidobacterium dentium Bd1, version 2.01. It holds 17 reactions and 16 genes.

reaction | equation | compartment | EC | gene rule | PMID
AMZMT: S-Adenosyl-L-methionine:zymosterol C-methyltransferase | S-Adenosyl-L-methionine + zymosterol ⇌ S-Adenosyl-L-homocysteine + Fecosterol + H+ | cytosol | - | WP_003837224.1 or BDP_RS02560 | -
CARTNLMT: S-Adenosyl-L-methionine: Cycloartenol Methyltransferase | S-Adenosyl-L-methionine + Cycloartenol ⇌ 24-Methylenecycloartanol + S-Adenosyl-L-homocysteine + H+ | cytosol | - | BDP_RS02560 or WP_003837224.1 | -
DOLH: Deoxylimonate A-ring-lactonohydrolase | Deoxylimonate + H2O ⇌ Deoxylimononic acid D-ring-lactone + H+ | cytosol | - | WP_003838042.1 | -
HCCOAHCLT: hydroxycinnamoyl-CoA:anthocyanidin 3,5-diglucoside 5-O-glucoside-6-O-hydroxycinnamoyltransferase | Caffeoyl-CoA + Pelargonidin 3,5-di-beta-D-glucoside ⇌ CoA + H+ + Pelargonidin 3-glucoside 5-caffeoylglucoside | cytosol | - | BDP_RS05990 | -
HCCOAHCMLT: hydroxycinnamoyl-CoA:anthocyanidin 3,5-diglucoside 5-O-glucoside-6-O-hydroxycinnamoyltransferase | Caffeoyl-CoA + Delphinidin 3,5-diglucoside ⇌ CoA + Delphinidin 3-glucoside 5-caffoyl-glucoside + H+ | cytosol | - | BDP_RS05990 | -
HCCOAHCT: hydroxycinnamoyl-CoA:anthocyanidin 3,5-diglucoside 5-O-glucoside-6-O-hydroxycinnamoyltransferase | 4-coumaroyl-CoA(4-) + Pelargonidin 3,5-di-beta-D-glucoside ⇌ Pelargonidin 3-O-beta-D-glucoside 5-O-(6-coumaroyl-beta-D-glucoside) + CoA | cytosol | - | BDP_RS05990 | -
HCLCOAHCT: hydroxycinnamoyl-CoA:anthocyanidin 3,5-diglucoside 5-O-glucoside-6-O-hydroxycinnamoyltransferase | 4-coumaroyl-CoA(4-) + Delphinidin 3,5-diglucoside ⇌ Delphinidin 3-O-beta-D-glucoside 5-O-(6-coumaroyl-beta-D-glucoside) + CoA | cytosol | - | BDP_RS05990 | -
HCMLCOAHCLT: hydroxycinnamoyl-CoA:anthocyanidin 3,5-diglucoside 5-O-glucoside-6-O-hydroxycinnamoyltransferase | Caffeoyl-CoA + Cyanin ⇌ Cyanidin 3-glucoside 5-caffeoylglucoside + CoA + H+ | cytosol | - | BDP_RS05990 | -
HCMLCOAHCT: hydroxycinnamoyl-CoA:anthocyanidin 3,5-diglucoside 5-O-glucoside-6-O-hydroxycinnamoyltransferase | 4-coumaroyl-CoA(4-) + Cyanin ⇌ Cyanidin 3-O-beta-D-glucoside 5-O-(6-coumaroyl-beta-D-glucoside) + CoA | cytosol | - | BDP_RS05990 | -
MBFRLAAH: 4-Methylumbelliferyl-acetate acylhydrolase | 4-Methylumbelliferyl acetate + H2O ⇌ Acetate + H+ + Hymecromone | cytosol | - | WP_003838328.1 | -
MCOAMT: Malonyl-CoA:anthranilate N-malonyltransferase | anthranilate + Malonyl-CoA ⇌ CoA + N-Malonylanthranilate | cytosol | - | WP_003844859.1 or BDP_RS03105 | -
MNDLTOR: (R)-mandelate:NAD+ 2-oxidoreductase | NAD+ + (R)-Mandelate ⇌ Benzoylformate + H+ + NADH | cytosol | - | BDP_RS01115 or WP_003837724.1 | -
RCTRNLOR: (R)-(+)-Citronellal:NAD+ Oxidoreductase | H2O + NAD+ + (R)-(+)-Citronellal ⇌ Citronellate + 2 H+ + NADH | cytosol | - | BDP_RS01115 or WP_003837724.1 | -
SCTRNLOR: (S)-(-)-Citronellal:NAD+ Oxidoreductase | H2O + NAD+ + (S)-3,7-Dimethyloct-6-enal ⇌ Citronellate + 2 H+ + NADH | cytosol | - | WP_003837724.1 or BDP_RS01115 | -
UDPGBGT: UDPglucose:gibberellin 2-O-beta-D-glucosyltransferase | Gibberellin 3 + UDPglucose ⇌ Gibberellin 2-O-beta-D-glucoside + H+ + UDP | cytosol | - | WP_003840577.1 | -
VXNTHNNI: violaxanthin-neoxanthin isomerase (epoxide-opening) | Violaxanthin ⇌ Neoxanthin | cytosol | - | WP_003840020.1 or WP_003840007.1 or WP_003837663.1 or BDP_RS02505 or WP_003840675.1 or WP_003840249.1 | -
VXTHNNXI: violaxanthin-neoxanthin isomerase (epoxide-opening) | 9-cis-Neoxanthin ⇌ 9-cis-Violaxanthin | cytosol | - | WP_003840675.1 or WP_003840249.1 or BDP_RS02505 or WP_003837663.1 or WP_003840007.1 or WP_003840020.1 | -